L-threonine degradation via oxydo-reductase pathway in Legionella shakespearei DSM 23087

Class: Amino-acid degradation. Proteins placed by automatic annotation (unreviewed entries).

Sub-pathway: glycine from L-threonine
Step 1 of 2: L-threonine 3-dehydrogenase (EC 1.1.1.103). Genes: tdh (Lsha_2776, A0A0W0YHY7)
  L-threonine + NAD(+) = (2S)-2-amino-3-oxobutanoate + NADH + H(+) [RHEA:13161]
Step 2 of 2: glycine C-acetyltransferase (EC 2.3.1.29). Genes: kbl (Lsha_2775, A0A0W0YIQ7)
  glycine + acetyl-CoA = (2S)-2-amino-3-oxobutanoate + CoA [RHEA:20736]
